Nucleotide metabolism > pyrimidines
Ananas comosus, MapMan bin assignment (PLAZA 5.0)

Identifier: 6.2
Parent bin: Nucleotide metabolism
Child terms with annotated genes: Nucleotide metabolism > pyrimidines > de novo biosynthesis (11); Nucleotide metabolism > pyrimidines > salvage pathway (5); Nucleotide metabolism > pyrimidines > phosphotransfers (5); Nucleotide metabolism > pyrimidines > catabolism (9)

Nucleotide metabolism > pyrimidines > de novo biosynthesis (11):
- LOC109717461 (CTP synthase-like)
- Aco027278
- LOC109709537 (uridine 5'-monophosphate synthase)
- Aco010178
- LOC109720796 (aspartate carbamoyltransferase, chloroplastic)
- Aco013728
- LOC109713510 (dihydroorotate dehydrogenase (quinone), mitochondrial)
- LOC109717699 (dihydroorotase, mitochondrial)
- LOC109722189 (carbamoyl-phosphate synthase large chain, chloroplastic)
- LOC109710934 (CTP synthase-like)
- Aco007091

Nucleotide metabolism > pyrimidines > salvage pathway (5):
Aco016847 LOC109710420 LOC109727771 Aco006662 Aco004621

Nucleotide metabolism > pyrimidines > phosphotransfers (5):
- Aco014070
- Aco019022
- Aco023863
- Aco025395
- LOC109727184 (UMP-CMP kinase 4-like)

Nucleotide metabolism > pyrimidines > catabolism (9):
- LOC109721279 (alanine--glyoxylate aminotransferase 2 homolog 1, mitochondrial-like)
- LOC109712212 (dihydropyrimidine dehydrogenase (NADP(+)), chloroplastic)
- Aco018682
- Aco013849
- Aco000602
- LOC109728129 (alanine--glyoxylate aminotransferase 2 homolog 3, mitochondrial-like)
- LOC109721541 (pseudouridine kinase)
- LOC109709603 (7-methylguanosine phosphate-specific 5'-nucleotidase A)
- LOC109714723 (beta-ureidopropionase)
